Inositol phosphate metabolism in Natranaerovirga pectinivora DSM 24629
Subsystem of AGORA2 Natranaerovirga pectinivora DSM 24629, a genome-scale metabolic model of Natranaerovirga pectinivora DSM 24629, version 2.01. It holds 3 reactions and 2 genes.
Reactions are grouped by the subsystem they have in other AGORA2 strains.

1. 5-deoxy-glucuronate isomerase (EC 5.3.1.-), EC 5.3.1.30
   5-Deoxy glucuronic acid <-> 2-deoxy-5-keto-D-gluconic acid  (cytoplasm)
   Genes: Natranaerovirga_pectinivora_DSM_24629__.RAST.CDS.1167

2. 2-Deoxy-5-Keto-D-gluconate kinase, EC 2.7.1.92
   ATP + 2-deoxy-5-keto-D-gluconic acid -> ADP + 6-phosphonato-5-dehydro-2-deoxy-D-gluconate(3-) + H+  (cytoplasm)
   Genes: unknown gene and Natranaerovirga_pectinivora_DSM_24629__.RAST.CDS.1167

3. inositol 2 dehydrogenase, EC 1.1.1.18
   myo-inositol + NAD+ -> 2-Inosose + H+ + NADH  (cytoplasm)
   Genes: Natranaerovirga_pectinivora_DSM_24629__.RAST.CDS.1253

Genes: Natranaerovirga_pectinivora_DSM_24629__.RAST.CDS.1167, Natranaerovirga_pectinivora_DSM_24629__.RAST.CDS.1253